Organism: Torulaspora globosa. Proteins placed by automatic annotation (unreviewed entries).

Sub-pathway: AMP from IMP
Step 1 of 2: adenylosuccinate synthase (EC 6.3.4.4). Genes: HG536_0D00410 (A0A7G3ZG83), HG537_0C00410 (A0A7H9HNP2)
  IMP + L-aspartate + GTP = N(6)-(1,2-dicarboxyethyl)-AMP + GDP + phosphate + 2 H(+) [RHEA:15753]
Step 2 of 2: adenylosuccinate lyase (EC 4.3.2.2). Genes: HG536_0E01160 (A0A7G3ZI69), HG537_0E01180 (A0A7H9HU45)
  N(6)-(1,2-dicarboxyethyl)-AMP = fumarate + AMP [RHEA:16853]
  (2S)-2-[5-amino-1-(5-phospho-beta-D-ribosyl)imidazole-4-carboxamido]succinate = 5-amino-1-(5-phospho-beta-D-ribosyl)imidazole-4-carboxamide + fumarate [RHEA:23920]

Pathway: AMP biosynthesis via de novo pathway (purine metabolism) in Torulaspora globosa.
